Pathway: alpha-Linolenic acid metabolism - Pseudomonas donghuensis
KEGG pathway pdw00592
Organism: Pseudomonas donghuensis (Prokaryotes > Bacteria > other Gammaproteobacteria > Pseudomonas)
The steps and any description are KEGG's general ones. This genome's genes are matched to them by orthology.
Class: Metabolism > Lipid metabolism

Reactions
- 3-Oxo-OPC8-CoA => OPC6-CoA. OPC6-CoA + Acetyl-CoA <=> CoA + 3-Oxo-OPC8-CoA (R07891, EC 2.3.1.16). Catalysed by acetyl-CoA acyltransferase: fadA (BV82_3909).
- 3-Oxo-OPC6-CoA => OPC4-CoA. OPC4-CoA + Acetyl-CoA <=> CoA + 3-Oxo-OPC6-CoA (R07895, EC 2.3.1.16). Catalysed by acetyl-CoA acyltransferase: fadA.
- 3-Oxo-OPC4-CoA => (+)-7-Isojasmonic acid CoA. (+)-7-Isojasmonic acid CoA + Acetyl-CoA <=> CoA + 3-Oxo-OPC4-CoA (R07899, EC 2.3.1.16). Catalysed by acetyl-CoA acyltransferase: fadA.
